L-methionine biosynthesis via de novo pathway in Sphingosinicella soli

Class: Amino-acid biosynthesis. Proteins placed by automatic annotation (unreviewed entries).

Sub-pathway: L-homocysteine from O-succinyl-L-homoserine
Step 1 of 1. Genes: metZ (GGQ98_001275, A0A7W7B0A4)
  O-succinyl-L-homoserine + hydrogen sulfide = L-homocysteine + succinate [RHEA:27826]

Sub-pathway: L-homoserine from L-aspartate
Step 1 of 3: aspartate kinase (EC 2.7.2.4). Genes: GGQ98_000661 (A0A7W7F5V8)
  L-aspartate + ATP = 4-phospho-L-aspartate + ADP [RHEA:23776]
Step 2 of 3: aspartate-semialdehyde dehydrogenase (EC 1.2.1.11). Genes: asd (GGQ98_000657, A0A7W7B145), asd (GGQ98_001799, A0A7W7F651)
  L-aspartate 4-semialdehyde + phosphate + NADP(+) = 4-phospho-L-aspartate + NADPH + H(+) [RHEA:24284]

Sub-pathway: O-acetyl-L-homoserine from L-homoserine
Step 1 of 1: homoserine O-acetyltransferase (EC 2.3.1.31). Genes: metAA (GGQ98_002852, A0A7W7B387)
  L-homoserine + acetyl-CoA = O-acetyl-L-homoserine + CoA [RHEA:13701]

Not placed at a step:
Other members. Genes: GGQ98_001262 (A0A7W7B266)
